IMP biosynthesis via de novo pathway in Helicobacter anseris

Class: Purine metabolism. Proteins placed by automatic annotation (unreviewed entries).

Sub-pathway: 5-amino-1-(5-phospho-D-ribosyl)imidazole from N(2)-formyl-N(1)-(5-phospho-D-ribosyl)glycinamide
Step 1 of 2: phosphoribosylformylglycinamidine synthase (EC 6.3.5.3). Genes: purS (CQA57_05995, A0A3D8J802), purL (CQA57_01325, A0A3D8JAL1)
  N(2)-formyl-N(1)-(5-phospho-beta-D-ribosyl)glycinamide + L-glutamine + ATP + H2O = 2-formamido-N(1)-(5-O-phospho-beta-D-ribosyl)acetamidine + L-glutamate + ADP + phosphate + H(+) [RHEA:17129]
Step 1 of 2: phosphoribosylformylglycinamidine synthase (EC 6.3.5.3); glutaminase (EC 3.5.1.2). Genes: purQ (CQA57_05990, A0A3D8J6T2)
  N(2)-formyl-N(1)-(5-phospho-beta-D-ribosyl)glycinamide + L-glutamine + ATP + H2O = 2-formamido-N(1)-(5-O-phospho-beta-D-ribosyl)acetamidine + L-glutamate + ADP + phosphate + H(+) [RHEA:17129]
  L-glutamine + H2O = L-glutamate + NH4(+) [RHEA:15889]
Step 2 of 2: phosphoribosylformylglycinamidine cyclo-ligase (EC 6.3.3.1). Genes: purM (CQA57_05300, A0A3D8J8W8)
  2-formamido-N(1)-(5-O-phospho-beta-D-ribosyl)acetamidine + ATP = 5-amino-1-(5-phospho-beta-D-ribosyl)imidazole + ADP + phosphate + H(+) [RHEA:23032]

Sub-pathway: 5-amino-1-(5-phospho-D-ribosyl)imidazole-4-carboxylate from 5-amino-1-(5-phospho-D-ribosyl)imidazole (N5-CAIR route)
Step 2 of 2: 5-(carboxyamino)imidazole ribonucleotide mutase (EC 5.4.99.18). Genes: purE (CQA57_01660, A0A3D8JAV9)
  5-carboxyamino-1-(5-phospho-D-ribosyl)imidazole + H(+) = 5-amino-1-(5-phospho-D-ribosyl)imidazole-4-carboxylate [RHEA:13193]

Sub-pathway: 5-amino-1-(5-phospho-D-ribosyl)imidazole-4-carboxamide from 5-amino-1-(5-phospho-D-ribosyl)imidazole-4-carboxylate
Step 1 of 2: phosphoribosylaminoimidazolesuccinocarboxamide synthase (EC 6.3.2.6). Genes: purC (CQA57_06000, A0A3D8J6E3)
  5-amino-1-(5-phospho-D-ribosyl)imidazole-4-carboxylate + L-aspartate + ATP = (2S)-2-[5-amino-1-(5-phospho-beta-D-ribosyl)imidazole-4-carboxamido]succinate + ADP + phosphate + 2 H(+) [RHEA:22628]
Step 2 of 2: adenylosuccinate lyase (EC 4.3.2.2). Genes: CQA57_06685 (A0A3D8J5P5)
  (2S)-2-[5-amino-1-(5-phospho-beta-D-ribosyl)imidazole-4-carboxamido]succinate = 5-amino-1-(5-phospho-beta-D-ribosyl)imidazole-4-carboxamide + fumarate [RHEA:23920]
  N(6)-(1,2-dicarboxyethyl)-AMP = fumarate + AMP [RHEA:16853]

Sub-pathway: IMP from 5-formamido-1-(5-phospho-D-ribosyl)imidazole-4-carboxamide
Step 1 of 1: IMP cyclohydrolase (EC 3.5.4.10); phosphoribosylaminoimidazolecarboxamide formyltransferase (EC 2.1.2.3). Genes: purH (CQA57_05410, A0A3D8J6Z0)
  IMP + H2O = 5-formamido-1-(5-phospho-D-ribosyl)imidazole-4-carboxamide [RHEA:18445]
  (6R)-10-formyltetrahydrofolate + 5-amino-1-(5-phospho-beta-D-ribosyl)imidazole-4-carboxamide = 5-formamido-1-(5-phospho-D-ribosyl)imidazole-4-carboxamide + (6S)-5,6,7,8-tetrahydrofolate [RHEA:22192]

Sub-pathway: N(1)-(5-phospho-D-ribosyl)glycinamide from 5-phospho-alpha-D-ribose 1-diphosphate
Step 1 of 2: amidophosphoribosyltransferase (EC 2.4.2.14). Genes: purF (CQA57_02600, A0A3D8JAH8)
  5-phospho-beta-D-ribosylamine + L-glutamate + diphosphate = 5-phospho-alpha-D-ribose 1-diphosphate + L-glutamine + H2O [RHEA:14905]
Step 2 of 2: phosphoribosylamine--glycine ligase (EC 6.3.4.13). Genes: purD (CQA57_02215, A0A3D8JB90)
  5-phospho-beta-D-ribosylamine + glycine + ATP = N(1)-(5-phospho-beta-D-ribosyl)glycinamide + ADP + phosphate + H(+) [RHEA:17453]

Sub-pathway: formate from 10-formyl-5,6,7,8-tetrahydrofolate
Step 1 of 1: formyltetrahydrofolate deformylase (EC 3.5.1.10). Genes: purU (CQA57_02920, A0A3D8J9F4)
  (6R)-10-formyltetrahydrofolate + H2O = (6S)-5,6,7,8-tetrahydrofolate + formate + H(+) [RHEA:19833]
